One subsystem of 2079482.3 (emmamglass/ProbioticsAndWomensHealth), a genome-scale metabolic model of Corynebacterium neomassiliense: 11 reactions and 13 genes.
The model file names no subsystems; reactions are grouped by the subsystem or pathway that their identifiers have in BiGG, VMH, KEGG or MetaCyc, so a group may be only a fragment of its pathway.
The model names genes by KEGG entries, such as cva:CVAR_1109. These are probably homologs, not this organism's own genes.

- Glycine → Iminoglycine + 2 H+ in the cytosol. glycine oxidase (EC 1.4.3.19), encoded by cva:CVAR_1109 or cohn:KCTCHS21_02670.
- Pyruvate + H+ + Glyceraldehyde3-phosphate → 1-deoxy-D-xylulose5-phosphate + CO2 in the cytosol. 1-Deoxy-D-Xylulose-5-Phosphate Synthase (EC 2.2.1.7), encoded by cva:CVAR_1571.
- 4-Methyl-5--2-hydroxyethyl-thiazole + ATP ⇌ ADP + H+ + 4-Methyl-5--2-phosphoethyl-thiazole in the cytosol. Hydroxyethylthiazole Kinase (EC 2.7.1.50), encoded by cid:P73_4017.
- 4-Methyl-5--2-phosphoethyl-thiazole + 4-Amino-2-methyl-5-diphosphomethylpyrimidine + H+ ⇌ Thiamine phosphate + PPi in the cytosol. Tmp-Ppase (EC 2.5.1.3), encoded by cva:CVAR_3070.
- ATP + Thiamine phosphate → ADP + TPP in the cytosol. ATP:thiamin-phosphate phosphotransferase (EC 2.7.4.16), encoded by cva:CVAR_1744.
- H2O + TPP ⇌ Phosphate + H+ + Thiamine phosphate in the cytosol. Thiamin Diphosphate Phosphohydrolase (EC 3.6.1.15), encoded by psuu:Psuf_007680 or cter:A606_08670.
- H2O + Thiamine phosphate → Thiamin + Phosphate + H+ in the cytosol. Rxnqt-4191.D (EC 3.1.3.-, 3.1.3.100, 3.1.3.2), encoded by psuu:Psuf_007680 or cva:CVAR_0147 or llm:llmg_1854 or cter:A606_08670.
- ADP + Thiamine phosphate → ATP + Thiamin in the cytosol. ATP:thiamine phosphotransferase (EC 2.7.1.89), encoded by osg:BST96_09565.
- Toxopyrimidine + ATP ⇌ ADP + H+ + 4-Amino-5-phosphomethyl-2-methylpyrimidine in the cytosol. Hydroxymethylpyrimidine Kinase (Phosphorylating) (EC 2.7.1.49), encoded by cter:A606_05320.
- 4-Amino-5-phosphomethyl-2-methylpyrimidine + ATP ⇌ ADP + 4-Amino-2-methyl-5-diphosphomethylpyrimidine in the cytosol. Hydroxymethylpyrimidine Phosphokinase (EC 2.7.4.7), encoded by cter:A606_05320.
- Toxopyrimidine + 4-Methyl-5--2-hydroxyethyl-thiazole → H2O + Thiamin in the cytosol. Thiamin Hydrolase (EC 3.5.99.2), encoded by cter:A606_08230.

Genes: cva:CVAR_1109, cohn:KCTCHS21_02670, cva:CVAR_3070, cva:CVAR_1571, cid:P73_4017, cva:CVAR_1744, cter:A606_05320, psuu:Psuf_007680, cva:CVAR_0147, llm:llmg_1854, cter:A606_08670, osg:BST96_09565, cter:A606_08230

Subsystem: Thiamine metabolism